One subsystem of EMBL GEMs Desulfatitalea tepidiphila S28bF, a genome-scale metabolic model of Desulfatitalea tepidiphila S28bF: 7 reactions and 6 genes.
The model file names no subsystems; reactions are grouped by the subsystem or pathway that their identifiers have in BiGG, VMH, KEGG or MetaCyc, so a group may be only a fragment of its pathway.

reaction | equation | compartment | EC | gene rule | PMID
Acetyl CoA C acyltransferase  decanoyl CoA | Acetyl-CoA + Decanoyl CoA <-> 3-Oxododecanoyl-CoA + CoA | cytosol | 2.3.1.16 | WP_054030527.1 | -
Acetyl CoA C acyltransferase  dodecanoyl CoA | Acetyl-CoA + Dodecanoyl CoA n C120CoA <-> 3-Oxotetradecanoyl-CoA + CoA | cytosol | - | WP_054030527.1 | -
Acyl CoA dehydrogenase  2 methylbutnoyl CoA | O2 + 2 2-Methylbutanoyl-CoA -> 2 H2O + 2 Trans-2-Methylbut-2-enoyl-CoA | cytosol | 1.3.99.2 | WP_054033591.1 | -
Acyl CoA dehydrogenase  decanoyl CoA | NAD+ + Decanoyl CoA <-> Trans-Dec-2-enoyl-CoA + H+ + NADH | cytosol | 1.1.1, 1.3.99.3 | WP_054030221.1 | -
Acyl CoA dehydrogenase  dodecanoyl CoA | NAD+ + Dodecanoyl CoA n C120CoA <-> H+ + NADH + Trans Dodec 2 enoyl CoA | cytosol | - | WP_054030221.1 | -
3 hydroxyacyl CoA dehydrogenase | NAD+ + 3-Hydroxy-2-methylpropanoate -> H+ + NADH + S Methylmalonate semialdehyde | cytosol | - | WP_054030526.1 | -
B-ketoacyl synthetase (n-C14:0) | Acetyl-CoA + 17 H+ + 6 Malonyl-CoA + 12 NADPH -> 6 CO2 + 7 CoA + 5 H2O + 12 NADP+ + Tetradecanoate (n-C14:0) | cytosol | 2.3.1.41 | WP_054031408.1 and WP_083453230.1 | -

Genes: WP_054030527.1, WP_054033591.1, WP_054030221.1, WP_054030526.1, WP_054031408.1, WP_083453230.1

Subsystem: Lipids